Nucleotide Metabolism in Weissella minor DSM 20014
Subsystem of EMBL GEMs Weissella minor DSM 20014, a genome-scale metabolic model of Weissella minor DSM 20014. It holds 4 reactions and 4 genes.
The model file names no subsystems; reactions are grouped by the subsystem or pathway that their identifiers have in BiGG, VMH, KEGG or MetaCyc, so a group may be only a fragment of its pathway.

- AMP + Inorganic triphosphate <-> ADP + Diphosphate in the cytosol. Adenylate kinase (Inorganic triphosphate) (EC 2.7.4.3), encoded by WP_057789041.1.
- CMP + H+ + H2O -> Ammonium + UMP in the cytosol. CMP deaminase (EC 3.5.4.12), encoded by WP_057785980.1.
- ATP + Ammonium + UTP -> ADP + CTP + 2 H+ + Phosphate in the cytosol. CTP synthase  NH3 (EC 6.3.4.2), encoded by WP_057786913.1.
- H+ + H2O + 5-Methylcytosine <-> Ammonium + Thymine in the cytosol. 5-Methylcytosine aminohydrolase (EC 3.5.4.1), encoded by WP_057788998.1.

Genes: WP_057789041.1, WP_057785980.1, WP_057786913.1, WP_057788998.1